A KEGG organism pathway
Organism: Macaca mulatta (rhesus monkey) (Eukaryotes > Animals > Mammals > Primates)
The steps and any description are KEGG's general ones. This genome's genes are matched to them by orthology.

[Interactions and regulation (reference wiring, genes placed by orthology)]
- GDP binds HRAS group (HRAS, KRAS, NRAS, MRAS, RRAS, RRAS2).
- NF1 activates HRAS group.
- HRAS group activates RASSF1, RASSF5, TIAM1, PIK3CB group (PIK3CB, PIK3CA, PIK3CD, PIK3R3, PIK3R2, PIK3R1), AFDN, RAF1, RALGDS group (RALGDS, 710293 [RALGDS], 711158 [RALGDS], 114670406 [RALGDS], 100426259 [RALGDS], 106992479 [RALGDS], 106995524 [RALGDS], 710997 [RALGDS], 106995478 [RALGDS], 713249 [RALGDS]), RGL1, RGL2, PLCE1, RIN1 and RALBP1.
- HRAS group inhibits BRAP and RAPGEF5.
- RASSF5 activates STK4.
- RASSF1 activates STK4 and TIAM1.
- RASSF1 binds RASSF5.
- STK4 binds STK4.
- TIAM1 activates RAC1/RAC2/RAC3.
- RAC1/RAC2/RAC3 activates PAK1 group (PAK1, PAK2, PAK3, PAK4, PAK5, PAK6) and RHOA.
- PIK3CB group activates RAC1/RAC2/RAC3.
- PIK3CB group activates Phosphatidylinositol-3,4,5-trisphosphate.
- Phosphatidylinositol-3,4,5-trisphosphate activates TIAM1 and AKT3/AKT1/AKT2.
- AKT3/AKT1/AKT2 activates IKBKG/CHUK/IKBKB.
- AKT3/AKT1/AKT2 inhibits BAD and RALGAPA1/RALGAPA2/RALGAPB by phosphorylation.
- AKT3/AKT1/AKT2 inhibits FOXO4.
- BAD inhibits BCL2L1.
- IKBKG/CHUK/IKBKB activates NFKB1/RELA.
- RALGAPA1/RALGAPA2/RALGAPB inhibits RALA/RALB.
- RALA/RALB activates MAPK10/MAPK8/MAPK9, EXOC2, PLD2/PLD1 and RALBP1.
- EXOC2 activates TBK1.
- TBK1 activates REL.
- RALBP1 activates CDC42 and RAC1/RAC2/RAC3.
- CDC42 activates MAPK10/MAPK8/MAPK9.
- FOXO4 activates FASLG.
- RGL2 activates RALA/RALB.
- RGL1 activates RALA/RALB.
- RALGDS group activates RALA/RALB.
- RAF1 activates MAP2K1/MAP2K2 by phosphorylation.
- MAP2K1/MAP2K2 activates MAPK3/MAPK1 by phosphorylation.
- MAPK3/MAPK1 activates PLA1A group (PLA1A, PLA2G3, PLA2G12B, PLA2G2E, PLA2G2A, PLA2G2D, PLA2G5, PLA2G2C, PLA2G1B, PLA2G12A, PLA2G2F, PLA2G4A, PLA2G4B, PLA2G4C, PLA2G4D, PLA2G4F, PLA2G4E, PLA2G6, PLAAT3, PLAAT2, 717517 [PLA2G]), ELK1/114672301 [ELK1] and ETS1/ETS2.
- RAPGEF5 activates RAP1A/RAP1B/693750 [RAP1B].
- BRAP inhibits KSR1/KSR2.
- PLCE1 activates Diacylglycerol and D-myo-Inositol 1,4,5-trisphosphate.
- Diacylglycerol activates PRKCA/PRKCB/PRKCG.
- RALBP1 activates ARF6.
- ARF6 activates RAC1.
- RIN1 activates ABL1/ABL2 and RAB5A/RAB5B/RAB5C.
- RASA1 group (RASA1, RASA2, RASA3, RASA4B, SYNGAP1, RASAL1, RASAL2, RASAL3) activates HRAS group.
- EGF group (EGF, TGFA, FGF1, FGF2, FGF6, FGF7, FGF10, FGF16, FGF22, FGF20, FGF3, FGF4, FGF17, FGF9, FGF5, FGF18, FGF8, FGF19, FGF21, FGF23, NGF, BDNF, NTF3, NTF4, INS, IGF1, IGF2, PDGFA, PDGFB, PDGFD, PDGFC, CSF1, KITLG, FLT3LG, VEGFA, VEGFB, PGF, VEGFD, VEGFC, HGF, ANGPT1, ANGPT2, ANGPT4, EFNA1, EFNA3, EFNA5, EFNA4, EFNA2) activates EGFR group (EGFR, FGFR1, FGFR2, FGFR3, FGFR4, NGFR, NTRK1, NTRK2, INSR, IGF1R, PDGFRA, PDGFRB, CSF1R, KIT, FLT3, FLT1, FLT4, KDR, MET, TEK, EPHA2, 114669851 [FLT3]).
- EGFR group activates SHC1 group (SHC1, SHC2, SHC3, SHC4).
- SHC1 group binds GRB2.
- GRB2 binds GAB1/GAB2 and PTPN11.
- GRB2 activates SOS1/SOS2.
- SOS1/SOS2 activates HRAS group.
- 710149 [TRAV] group (710149 [TRAV], 698785 [TRBV], 696306 [TRBV], 697904 [TRBV], 703029 [TRBV]) activates ZAP70.
- ZAP70 activates LAT.
- LAT activates PLCG1/PLCG2.
- PLCG1/PLCG2 activates Diacylglycerol.
- Diacylglycerol indirectly activates RASGRP1 group (RASGRP1, RASGRP2, RASGRP3, RASGRP4).
- RASGRP1 group activates HRAS group.
- HTR7 activates GNB1 group (GNB1, GNB2, GNB3, GNB4, GNB5, GNG2, GNG3, GNG4, GNG5, GNG7, GNG8, GNG10, GNG11, GNG12, GNG14, GNG13, GNGT1, GNGT2, 703336 [GNG5]).
- HTR7 indirectly activates 3',5'-Cyclic AMP and Calcium cation.
- 3',5'-Cyclic AMP activates PRKACB/PRKACA/PRKACG.
- PRKACB/PRKACA/PRKACG activates RASGRF1/RASGRF2 by phosphorylation.
- RASGRF1/RASGRF2 activates HRAS group.
- GNB1 group activates RASGRF1/RASGRF2.
- Calcium cation activates CALM1 group (CALM1, CALM2, CALML6, CALML5, CALML3, CALM3, CALML4, 717686 [CALM], 706351 [CALM]).
- CALM1 group activates RASGRF1/RASGRF2.
- GTP binds HRAS group.
- SHOC2 binds HRAS group and RAF1.
- SOS1/SOS2 activates HRAS/KRAS/NRAS and MRAS.
- MRAS activates RASSF5, PIK3CB group, AFDN and RAPGEF5.
- HRAS/KRAS/NRAS activates RASSF5, TIAM1, PIK3CB group, AFDN, RAF1, BRAP, RALGDS group, PLCE1 and RIN1.
- RASGRP1 group activates HRAS/KRAS/NRAS.
- RASGRF1 activates HRAS/KRAS/NRAS, MRAS and RRAS.
- RRAS activates RASSF5, PIK3CB group, RAF1, RALGDS group, PLCE1 and RALBP1.

[Genes]
- EGF (698619): pro-epidermal growth factor isoform X2 [K04357]
- TGFA (613031): protransforming growth factor alpha isoform X2 [K08774]
- FGF1 (705970): fibroblast growth factor 1 [K18496]
- FGF2 (574136): fibroblast growth factor 2 [K18497]
- FGF6 (710739): fibroblast growth factor 6 [K04358]
- FGF7 (574345): fibroblast growth factor 7 precursor [K04358]
- FGF10 (701584): fibroblast growth factor 10 precursor [K04358]
- FGF16 (705612): fibroblast growth factor 16 [K04358]
- FGF22 (702727): fibroblast growth factor 22 precursor [K04358]
- FGF20 (701847): fibroblast growth factor 20 [K04358]
- FGF3 (708918): fibroblast growth factor 3 precursor [K04358]
- FGF4 (709016): fibroblast growth factor 4 [K04358]
- FGF17 (706659): fibroblast growth factor 17 precursor [K04358]
- FGF9 (721324): fibroblast growth factor 9 [K04358]
- FGF5 (695896): fibroblast growth factor 5 isoform X1 [K04358]
- FGF18 (702072): fibroblast growth factor 18 [K04358]
- FGF8 (722394): fibroblast growth factor 8 [K04358]
- FGF19 (709109): fibroblast growth factor 19 [K22603]
- FGF21 (718288): fibroblast growth factor 21 [K22429]
- FGF23 (710643): fibroblast growth factor 23 precursor [K22428]
- NGF (711681): beta-nerve growth factor [K02582]
- BDNF (701245): brain-derived neurotrophic factor isoform X1 [K04355]
- NTF3 (721988): neurotrophin-3 isoform X1 [K04356]
- NTF4 (718534): neurotrophin-4 precursor [K12457]
- INS (704534): insulin [K04526]
- IGF1 (698444): insulin-like growth factor I precursor [K05459]
- IGF2 (710802): insulin-like growth factor II isoform X2 [K13769]
- PDGFA (707725): platelet-derived growth factor subunit A isoform X1 [K04359]
- PDGFB (703173): platelet-derived growth factor subunit B [K17386]
- PDGFD (704310): platelet-derived growth factor D isoform X2 [K05450]
- PDGFC (700236): platelet-derived growth factor C [K05450]
- CSF1 (702532): macrophage colony-stimulating factor 1 isoform X1 [K05453]
- KITLG (574254): kit ligand isoform X1 [K05461]
- FLT3LG (719239): fms-related tyrosine kinase 3 ligand isoform X2 [K05454]
- VEGFA (574209): vascular endothelial growth factor A isoform 1 precursor [K05448]
- VEGFB (722115): vascular endothelial growth factor B isoform X2 [K16858]
- PGF (701219): placenta growth factor isoform X2 [K16859]
- VEGFD (712654): vascular endothelial growth factor D [K05449]
- VEGFC (699502): vascular endothelial growth factor C precursor [K05449]
- HGF (708316): hepatocyte growth factor isoform X3 [K05460]
- ANGPT1 (697017): angiopoietin-1 precursor [K05465]
- ANGPT2 (716811): angiopoietin-2 isoform X1 [K05466]
- ANGPT4 (715213): angiopoietin-4 [K05467]
- EFNA1 (717399): ephrin-A1 [K05462]
- EFNA3 (717373): ephrin-A3 precursor [K05462]
- EFNA5 (704351): ephrin-A5 precursor [K05462]
- EFNA4 (717315): ephrin-A4 isoform X2 [K05462]
- EFNA2 (721231): ephrin-A2 [K05462]
- EGFR (613027): epidermal growth factor receptor isoform X1 [K04361; EC 2.7.10.1]
- FGFR1 (700126): fibroblast growth factor receptor 1 precursor [K04362; EC 2.7.10.1]
- FGFR2 (715949): fibroblast growth factor receptor 2 isoform X1 [K05093; EC 2.7.10.1]
- FGFR3 (712829): fibroblast growth factor receptor 3 isoform X10 [K05094; EC 2.7.10.1]
- FGFR4 (698494): fibroblast growth factor receptor 4 [K05095; EC 2.7.10.1]
- NGFR (574304): tumor necrosis factor receptor superfamily member 16 [K02583]
- NTRK1 (719670): high affinity nerve growth factor receptor isoform X3 [K03176; EC 2.7.10.1]
- NTRK2 (709757): BDNF/NT-3 growth factors receptor precursor [K04360; EC 2.7.10.1]
- INSR (706009): LOW QUALITY PROTEIN: insulin receptor [K04527; EC 2.7.10.1]
- IGF1R (708227): insulin-like growth factor 1 receptor precursor [K05087; EC 2.7.10.1]
- PDGFRA (697002): platelet-derived growth factor receptor alpha [K04363; EC 2.7.10.1]
- PDGFRB (711353): platelet-derived growth factor receptor beta [K05089; EC 2.7.10.1]
- CSF1R (711512): macrophage colony-stimulating factor 1 receptor [K05090; EC 2.7.10.1]
- KIT (696759): mast/stem cell growth factor receptor Kit precursor [K05091; EC 2.7.10.1]
- FLT3 (721712): LOW QUALITY PROTEIN: receptor-type tyrosine-protein kinase FLT3 [K05092; EC 2.7.10.1]
- 114669851: receptor-type tyrosine-protein kinase FLT3 [K05092; EC 2.7.10.1]
- FLT1 (574133): vascular endothelial growth factor receptor 1 isoform X1 [K05096; EC 2.7.10.1]
- FLT4 (716412): vascular endothelial growth factor receptor 3 isoform X1 [K05097; EC 2.7.10.1]
- KDR (698293): vascular endothelial growth factor receptor 2 [K05098; EC 2.7.10.1]
- MET (704562): hepatocyte growth factor receptor precursor [K05099; EC 2.7.10.1]
- TEK (707455): angiopoietin-1 receptor isoform X1 [K05121; EC 2.7.10.1]
- EPHA2 (692343): ephrin type-A receptor 2 precursor [K05103; EC 2.7.10.1]
- GRB2 (702041): growth factor receptor-bound protein 2 [K04364]
- GAB1 (700367): GRB2-associated-binding protein 1 [K09593]
- GAB2 (700197): GRB2-associated-binding protein 2 [K08091]
- SHC1 (718982): SHC-transforming protein 1 [K06279]
- SHC2 (721021): SHC-transforming protein 2 [K17447]
- SHC3 (574275): SHC-transforming protein 3 [K17448]
- SHC4 (714611): SHC-transforming protein 4 [K17449]
- PTPN11 (712044): tyrosine-protein phosphatase non-receptor type 11 [K07293; EC 3.1.3.48]
- SOS1 (713777): son of sevenless homolog 1 isoform X1 [K03099]
- SOS2 (705601): son of sevenless homolog 2 [K03099]
- PLCG1 (697069): 1-phosphatidylinositol 4,5-bisphosphate phosphodiesterase gamma-1 isoform X1 [K01116; EC 3.1.4.11]
- PLCG2 (714173): 1-phosphatidylinositol 4,5-bisphosphate phosphodiesterase gamma-2 isoform X1 [K05859; EC 3.1.4.11]
- RASGRP1 (703838): RAS guanyl-releasing protein 1 isoform X3 [K04350]
- RASGRP2 (722044): RAS guanyl-releasing protein 2 [K12361]
- RASGRP3 (707225): ras guanyl-releasing protein 3 [K12362]
- RASGRP4 (719595): RAS guanyl-releasing protein 4 [K12363]
- 710149: T cell receptor alpha chain V region [K10784]
- 698785: T-cell receptor beta chain V region [K10785]
- 696306: T-cell receptor beta chain V region [K10785]
- 697904: T-cell receptor beta chain V region [K10785]
- 703029: T-cell receptor beta chain V region [K10785]
- ZAP70 (707555): tyrosine-protein kinase ZAP-70 isoform X1 [K07360; EC 2.7.10.2]
- LAT (704656): linker for activation of T-cells family member 1 isoform X2 [K07362]
- HTR7 (696317): 5-hydroxytryptamine receptor 7 isoform X1 [K04163]
- GNB1 (703399): guanine nucleotide-binding protein G(I)/G(S)/G(T) subunit beta-1 [K04536]
- GNB2 (719248): guanine nucleotide-binding protein G(I)/G(S)/G(T) subunit beta-2 [K04537]
- GNB3 (713913): guanine nucleotide-binding protein G(I)/G(S)/G(T) subunit beta-3 [K07825]
- GNB4 (709489): guanine nucleotide-binding protein subunit beta-4 [K04538]
- GNB5 (695441): guanine nucleotide-binding protein subunit beta-5 isoform X1 [K04539]
- GNG2 (710000): guanine nucleotide-binding protein G(I)/G(S)/G(O) subunit gamma-2 [K07826]
- GNG3 (100169972): guanine nucleotide-binding protein G(I)/G(S)/G(O) subunit gamma-3 [K04540]
- GNG4 (718223): guanine nucleotide-binding protein G(I)/G(S)/G(O) subunit gamma-4 [K04541]
- 703336: guanine nucleotide-binding protein G(I)/G(S)/G(O) subunit gamma-5 [K04542]
- GNG5 (710548): guanine nucleotide-binding protein G(I)/G(S)/G(O) subunit gamma-5 [K04542]
- GNG7 (711335): guanine nucleotide-binding protein G(I)/G(S)/G(O) subunit gamma-7 [K04543]
- GNG8 (114673987): guanine nucleotide-binding protein G(I)/G(S)/G(O) subunit gamma-8 isoform X1 [K04544]
- GNG10 (708193): guanine nucleotide-binding protein G(I)/G(S)/G(O) subunit gamma-10 [K04545]
- GNG11 (700606): guanine nucleotide-binding protein G(I)/G(S)/G(O) subunit gamma-11 [K04546]
- GNG12 (100424606): guanine nucleotide-binding protein G(I)/G(S)/G(O) subunit gamma-12 [K04347]
- GNG14 (114673968): putative guanine nucleotide-binding protein G(I)/G(S)/G(O) subunit gamma-14 [K04347]
- GNG13 (722398): guanine nucleotide-binding protein G(I)/G(S)/G(O) subunit gamma-13 [K04547]
- GNGT1 (700724): guanine nucleotide-binding protein G(T) subunit gamma-T1 [K04548]
- GNGT2 (698840): guanine nucleotide-binding protein G(I)/G(S)/G(O) subunit gamma-T2 [K04549]
- PRKACB (709728): cAMP-dependent protein kinase catalytic subunit beta [K04345; EC 2.7.11.11]
- PRKACA (718632): cAMP-dependent protein kinase catalytic subunit alpha isoform X1 [K04345; EC 2.7.11.11]
- PRKACG (700652): cAMP-dependent protein kinase catalytic subunit gamma [K04345; EC 2.7.11.11]
- RASGRF1 (717161): ras-specific guanine nucleotide-releasing factor 1 isoform X1 [K04349]
- RASGRF2 (711350): ras-specific guanine nucleotide-releasing factor 2 isoform X1 [K12326]
- GRIN1 (574380): glutamate receptor ionotropic, NMDA 1 isoform X1 [K05208]
- GRIN2A (100429880): glutamate receptor ionotropic, NMDA 2A isoform X1 [K05209]
- GRIN2B (698571): glutamate receptor ionotropic, NMDA 2B isoform X1 [K05210]
- 717686: calmodulin [K02183]
- CALM1 (698552): calmodulin-1 isoform X1 [K02183]
- CALM2 (715270): calmodulin-2 [K02183]
- CALML6 (703514): calmodulin-like protein 6 isoform X1 [K02183]
- CALML5 (712159): calmodulin-like protein 5 [K02183]
- CALML3 (722513): calmodulin-like protein 3 [K02183]
- CALM3 (716584): calmodulin-3 isoform X1 [K02183]
- CALML4 (693753): LOW QUALITY PROTEIN: calmodulin-like protein 4 [K02183]
- 706351: calmodulin-like [K02183]
- HRAS (698830): GTPase HRas [K02833]
- KRAS (707977): GTPase KRas [K07827]
- NRAS (709089): GTPase NRas [K07828]
- MRAS (716352): ras-related protein M-Ras [K07831]
- RRAS (718939): ras-related protein R-Ras [K07829]
- RRAS2 (699700): ras-related protein R-Ras2 [K07830]
- NF1 (712911): neurofibromin isoform X1 [K08052]
- RASA1 (694085): ras GTPase-activating protein 1 [K04352]
- RASA2 (715074): ras GTPase-activating protein 2 isoform X1 [K08053]
- RASA3 (698964): ras GTPase-activating protein 3 isoform X1 [K12380]
- RASA4B (719871): ras GTPase-activating protein 4B isoform X1 [K17630]
- SYNGAP1 (717858): ras/Rap GTPase-activating protein SynGAP isoform X1 [K17631]
- RASAL1 (714353): rasGAP-activating-like protein 1 isoform X3 [K17632]
- RASAL2 (718958): ras GTPase-activating protein nGAP isoform X8 [K17633]
- RASAL3 (719214): RAS protein activator like-3 [K17634]
- RASSF1 (702385): ras association domain-containing protein 1 isoform X1 [K09850]
- RASSF5 (695382): ras association domain-containing protein 5 isoform X1 [K08015]
- STK4 (717730): serine/threonine-protein kinase 4 [K04411]
- TIAM1 (702288): T-lymphoma invasion and metastasis-inducing protein 1 [K05731]
- RAC1 (717755): ras-related C3 botulinum toxin substrate 1 isoform X1 [K04392]
- RAC2 (696709): ras-related C3 botulinum toxin substrate 2 [K07860]
- RAC3 (719305): ras-related C3 botulinum toxin substrate 3 isoform X1 [K07861]
- PAK1 (698585): serine/threonine-protein kinase PAK 1 isoform X5 [K04409; EC 2.7.11.1]
- PAK2 (710314): serine/threonine-protein kinase PAK 2 [K04410; EC 2.7.11.1]
- PAK3 (706217): serine/threonine-protein kinase PAK 3 isoform X1 [K05733; EC 2.7.11.1]
- PAK4 (696676): serine/threonine-protein kinase PAK 4 isoform X1 [K05734; EC 2.7.11.1]
- PAK5 (719458): serine/threonine-protein kinase PAK 7 [K05736; EC 2.7.11.1]
- PAK6 (701589): serine/threonine-protein kinase PAK 6 [K05735; EC 2.7.11.1]
- RHOA (706455): transforming protein RhoA [K04513]
- PIK3CB (716098): phosphatidylinositol 4,5-bisphosphate 3-kinase catalytic subunit beta isoform isoform X1 [K00922; EC 2.7.1.153]
- PIK3CA (709959): phosphatidylinositol 4,5-bisphosphate 3-kinase catalytic subunit alpha isoform [K00922; EC 2.7.1.153]
- PIK3CD (710552): phosphatidylinositol 4,5-bisphosphate 3-kinase catalytic subunit delta isoform isoform X1 [K00922; EC 2.7.1.153]
- PIK3R3 (707310): phosphatidylinositol 3-kinase regulatory subunit gamma [K02649]
- PIK3R2 (719367): phosphatidylinositol 3-kinase regulatory subunit beta [K02649]
- PIK3R1 (698996): phosphatidylinositol 3-kinase regulatory subunit alpha [K02649]
- AKT3 (714717): RAC-gamma serine/threonine-protein kinase [K04456; EC 2.7.11.1]
- AKT1 (697747): RAC-alpha serine/threonine-protein kinase [K04456; EC 2.7.11.1]
- AKT2 (700591): RAC-beta serine/threonine-protein kinase [K04456; EC 2.7.11.1]
- IKBKG (701237): NF-kappa-B essential modulator isoform X1 [K07210]
- CHUK (709511): inhibitor of nuclear factor kappa-B kinase subunit alpha isoform X3 [K04467; EC 2.7.11.10]
- IKBKB (704683): inhibitor of nuclear factor kappa-B kinase subunit beta [K07209; EC 2.7.11.10]
- NFKB1 (710324): nuclear factor NF-kappa-B p105 subunit [K02580]
- RELA (715919): transcription factor p65 isoform X1 [K04735]
- BAD (717740): bcl2-associated agonist of cell death [K02158]
- BCL2L1 (713035): bcl-2-like protein 1 [K04570]
- FOXO4 (698055): forkhead box protein O4 [K12358]
- FASLG (574159): tumor necrosis factor ligand superfamily member 6 [K04389]
- RALGAPA1 (695674): ral GTPase-activating protein subunit alpha-1 isoform X9 [K25768]
- RALGAPA2 (700311): ral GTPase-activating protein subunit alpha-2 [K25768]
- RALGAPB (705742): ral GTPase-activating protein subunit beta isoform X2 [K25769]
- RALGDS (714436): ral guanine nucleotide dissociation stimulator isoform X4 [K08732]
- 710293: ral guanine nucleotide dissociation stimulator [K08732]
- 711158: ral guanine nucleotide dissociation stimulator [K08732]
- 114670406: ral guanine nucleotide dissociation stimulator [K08732]
- 100426259: ral guanine nucleotide dissociation stimulator [K08732]
- 106992479: ral guanine nucleotide dissociation stimulator [K08732]
- 106995524: ral guanine nucleotide dissociation stimulator [K08732]
- 710997: ral guanine nucleotide dissociation stimulator [K08732]
- 106995478: ral guanine nucleotide dissociation stimulator [K08732]
- 713249: ral guanine nucleotide dissociation stimulator [K08732]
- RGL1 (717554): ral guanine nucleotide dissociation stimulator-like 1 [K17635]
- RGL2 (718198): ral guanine nucleotide dissociation stimulator-like 2 [K17636]
- RALA (703440): ras-related protein Ral-A [K07834]
- RALB (695852): ras-related protein Ral-B [K07835]
- PLD2 (721573): phospholipase D2 isoform X2 [K01115; EC 3.1.4.4]
- PLD1 (694963): phospholipase D1 isoform X1 [K01115; EC 3.1.4.4]
- EXOC2 (706296): exocyst complex component 2 [K17637]
- TBK1 (717427): serine/threonine-protein kinase TBK1 [K05410; EC 2.7.11.10]
- REL (717804): proto-oncogene c-Rel isoform X1 [K09254]
- MAPK10 (699736): mitogen-activated protein kinase 10 isoform 1 [K04440; EC 2.7.11.24]
- MAPK8 (711115): mitogen-activated protein kinase 8 isoform X1 [K04440; EC 2.7.11.24]
- MAPK9 (715782): mitogen-activated protein kinase 9 isoform X2 [K04440; EC 2.7.11.24]
- RALBP1 (114673776): ralA-binding protein 1 isoform X1 [K08773]
- CDC42 (707637): cell division control protein 42 homolog [K04393]
- AFDN (693560): afadin isoform X1 [K05702]
- SHOC2 (695572): leucine-rich repeat protein SHOC-2 [K19613]
- RAF1 (694725): RAF proto-oncogene serine/threonine-protein kinase [K04366; EC 2.7.11.1]
- MAP2K1 (710415): dual specificity mitogen-activated protein kinase kinase 1 [K04368; EC 2.7.12.2]
- MAP2K2 (721821): dual specificity mitogen-activated protein kinase kinase 2 isoform X1 [K04369; EC 2.7.12.2]
- MAPK3 (708938): mitogen-activated protein kinase 3 isoform X1 [K04371; EC 2.7.11.24]
- MAPK1 (698569): mitogen-activated protein kinase 1 [K04371; EC 2.7.11.24]
- PLA1A (712705): phospholipase A1 member A isoform X1 [K13618; EC 3.1.1.111]
- PLA2G3 (718321): group 3 secretory phospholipase A2 [K01047; EC 3.1.1.4]
- PLA2G12B (708031): group XIIB secretory phospholipase A2-like protein isoform X2 [K01047; EC 3.1.1.4]
- PLA2G2E (704299): group IIE secretory phospholipase A2 [K01047; EC 3.1.1.4]
- PLA2G2A (704520): phospholipase A2, membrane associated [K01047; EC 3.1.1.4]
- PLA2G2D (704735): group IID secretory phospholipase A2 [K01047; EC 3.1.1.4]
- PLA2G5 (704629): calcium-dependent phospholipase A2 precursor [K01047; EC 3.1.1.4]
- 717517: group 10 secretory phospholipase A2 [K01047; EC 3.1.1.4]
- PLA2G2C (717084): putative inactive group IIC secretory phospholipase A2 [K01047; EC 3.1.1.4]
- PLA2G1B (696712): phospholipase A2 [K01047; EC 3.1.1.4]
- PLA2G12A (697726): group XIIA secretory phospholipase A2 precursor [K01047; EC 3.1.1.4]
- PLA2G2F (100430900): group IIF secretory phospholipase A2 isoform X2 [K01047; EC 3.1.1.4]
- PLA2G4A (716635): cytosolic phospholipase A2 isoform X1 [K16342; EC 3.1.1.4]
- PLA2G4B (100533113): cytosolic phospholipase A2 beta [K16342; EC 3.1.1.4]
- PLA2G4C (718510): cytosolic phospholipase A2 gamma isoform X3 [K16342; EC 3.1.1.4]
- PLA2G4D (707592): cytosolic phospholipase A2 delta [K16342; EC 3.1.1.4]
- PLA2G4F (707690): cytosolic phospholipase A2 zeta isoform X1 [K16342; EC 3.1.1.4]
- PLA2G4E (100424593): cytosolic phospholipase A2 epsilon [K16342; EC 3.1.1.4]
- PLA2G6 (700184): 85/88 kDa calcium-independent phospholipase A2 isoform X1 [K16343; EC 3.1.1.4]
- PLAAT3 (722178): HRAS-like suppressor 3 [K16817; EC 3.1.1.32, 3.1.1.4]
- PLAAT2 (722182): HRAS-like suppressor 2 [K16817; EC 3.1.1.32, 3.1.1.4]
- ELK1 (712610): ETS domain-containing protein Elk-1 [K04375]
- 114672301: ETS domain-containing protein Elk-1-like isoform X1 [K04375]
- ETS1 (714697): protein C-ets-1 isoform X1 [K02678]
- ETS2 (715887): protein C-ets-2 [K21932]
- BRAP (713386): BRCA1-associated protein [K10632; EC 2.3.2.27]
- KSR1 (706388): kinase suppressor of Ras 1 isoform X1 [K14958]
- KSR2 (694642): kinase suppressor of Ras 2 isoform X4 [K18529; EC 2.7.11.1]
- RAPGEF5 (711698): rap guanine nucleotide exchange factor 5 [K08019]
- RAP1A (704404): ras-related protein Rap-1A [K04353]
- RAP1B (718171): ras-related protein Rap-1b [K07836]
- 693750: LOW QUALITY PROTEIN: ras-related protein Rap-1b [K07836]
- PLCE1 (701758): 1-phosphatidylinositol 4,5-bisphosphate phosphodiesterase epsilon-1 isoform X1 [K05860; EC 3.1.4.11]
- PRKCA (718412): protein kinase C alpha type [K02677; EC 2.7.11.13]
- PRKCB (701195): protein kinase C beta type [K19662; EC 2.7.11.13]
- PRKCG (720263): protein kinase C gamma type [K19663; EC 2.7.11.13]
- RIN1 (714321): ras and Rab interactor 1 isoform X1 [K17638]
- ABL1 (722449): tyrosine-protein kinase ABL1 isoform X1 [K06619; EC 2.7.10.2]
- ABL2 (717037): tyrosine-protein kinase ABL2 isoform X1 [K08887; EC 2.7.10.2]
- RAB5A (697712): ras-related protein Rab-5A [K07887]
- RAB5B (708347): ras-related protein Rab-5B [K07888]
- RAB5C (709308): ras-related protein Rab-5C [K07889]
- ARF6 (708170): ADP-ribosylation factor 6 [K07941]

[Compounds on the reference map, across all species]
GDP; GTP; Calcium cation; Diacylglycerol; 3',5'-Cyclic AMP; D-myo-Inositol 1,4,5-trisphosphate; Phosphatidylinositol-3,4,5-trisphosphate

The pathway described above: Ras signaling pathway - Macaca mulatta (rhesus monkey)
KEGG pathway mcc04014
Class: Environmental Information Processing > Signal transduction

The Ras proteins are GTPases that function as molecular switches for signaling pathways regulating cell proliferation, survival, growth, migration, differentiation or cytoskeletal dynamism. Ras proteins transduce signals from extracellular growth factors by cycling between inactive GDP-bound and active GTP-bound states. The exchange of GTP for GDP on RAS is regulated by guanine nucleotide exchange factors (GEFs) and GTPase-activating proteins (GAPs). Activated RAS (RAS-GTP) regulates multiple cellular functions through effectors including Raf, phosphatidylinositol 3-kinase (PI3K) and Ral guanine nucleotide-dissociation stimulator (RALGDS).

[Related pathways]
- MAPK signaling pathway; Rap1 signaling pathway; Calcium signaling pathway; Endocytosis; PI3K-Akt signaling pathway; T cell receptor signaling pathway; Long-term potentiation; Regulation of actin cytoskeleton

[References]
- Karnoub AE and Weinberg RA. Ras oncogenes: split personalities. Nat Rev Mol Cell Biol 9:517-31 (2008) doi:10.1038/nrm2438
- Malumbres M and Barbacid M. RAS oncogenes: the first 30 years. Nat Rev Cancer 3:459-65 (2003) doi:10.1038/nrc1097
- Cox AD and Der CJ. Ras history: The saga continues. Small GTPases 1:2-27 (2010) doi:10.4161/sgtp.1.1.12178
- Cox AD and Der CJ. Ras family signaling: therapeutic targeting. Cancer Biol Ther 1:599-606 (2002) doi:10.4161/cbt.306
- Rajalingam K et al. Ras oncogenes and their downstream targets. Biochim Biophys Acta 1773:1177-95 (2007) doi:10.1016/j.bbamcr.2007.01.012
- Schubbert S et al. Hyperactive Ras in developmental disorders and cancer. Nat Rev Cancer 7:295-308 (2007) doi:10.1038/nrc2109
- Poulogiannis G et al. RAS signalling in the colorectum in health and disease. Cell Commun Adhes 19:1-9 (2012) doi:10.3109/15419061.2011.649380
- Berndt N et al. Targeting protein prenylation for cancer therapy. Nat Rev Cancer 11:775-91 (2011) doi:10.1038/nrc3151
- Overmeyer JH and Maltese WA. Death pathways triggered by activated Ras in cancer cells. Front Biosci (Landmark Ed) 16:1693-713 (2011) doi:10.2741/3814
- Rodriguez-Viciana P et al. Cancer targets in the Ras pathway. Cold Spring Harb Symp Quant Biol 70:461-7 (2005) doi:10.1101/sqb.2005.70.044
- Cox AD and Der CJ. The dark side of Ras: regulation of apoptosis. Oncogene 22:8999-9006 (2003) doi:10.1038/sj.onc.1207111
- Braun BS and Shannon K. Targeting Ras in myeloid leukemias. Clin Cancer Res 14:2249-52 (2008) doi:10.1158/1078-0432.CCR-07-1005
- Pino MS and Chung DC. The chromosomal instability pathway in colon cancer. Gastroenterology 138:2059-72 (2010) doi:10.1053/j.gastro.2009.12.065
- Schrader JW et al. Activation of small GTPases of the Ras and Rho family by growth factors active on mast cells. Mol Immunol 38:1181-6 (2002) doi:10.1016/S0161-5890(02)00060-3
- Ahearn IM et al. Regulating the regulator: post-translational modification of RAS. Nat Rev Mol Cell Biol 13:39-51 (2012) doi:10.1038/nrm3255
- Ehrhardt GR et al. A novel potential effector of M-Ras and p21 Ras negatively regulates p21 Ras-mediated gene induction and cell growth. Oncogene 20:188-97 (2001) doi:10.1038/sj.onc.1204053
- Goldfinger LE et al. RLIP76 (RalBP1) is an R-Ras effector that mediates adhesion-dependent Rac activation and cell migration. J Cell Biol 174:877-88 (2006) doi:10.1083/jcb.200603111
- Kortum RL et al. Ras and extracellular signal-regulated kinase signaling in thymocytes and T cells. Trends Immunol 34:259-68 (2013) doi:10.1016/j.it.2013.02.004
- Roberts DM et al. A vascular gene trap screen defines RasGRP3 as an angiogenesis-regulated gene required for the endothelial response to phorbol esters. Mol Cell Biol 24:10515-28 (2004) doi:10.1128/MCB.24.24.10515-10528.2004
- Reuther GW and Der CJ. The Ras branch of small GTPases: Ras family members don't fall far from the tree. Curr Opin Cell Biol 12:157-65 (2000) doi:10.1016/S0955-0674(99)00071-X
- Fernandez-Medarde A and Santos E. The RasGrf family of mammalian guanine nucleotide exchange factors. Biochim Biophys Acta 1815:170-88 (2011) doi:10.1016/j.bbcan.2010.11.001
- Iwashita S and Song SY. RasGAPs: a crucial regulator of extracellular stimuli for homeostasis of cellular functions. Mol Biosyst 4:213-22 (2008) doi:10.1039/b716357f
- Ory S and Morrison DK. Signal transduction: implications for Ras-dependent ERK signaling. Curr Biol 14:R277-8 (2004) doi:10.1016/j.cub.2004.03.023
- Matheny SA and White MA. Signaling threshold regulation by the Ras effector IMP. J Biol Chem 284:11007-11 (2009) doi:10.1074/jbc.R800082200
- Lemmon MA and Schlessinger J. Cell signaling by receptor tyrosine kinases. Cell 141:1117-34 (2010) doi:10.1016/j.cell.2010.06.011
- Skaper SD. The neurotrophin family of neurotrophic factors: an overview. Methods Mol Biol 846:1-12 (2012) doi:10.1007/978-1-61779-536-7_1
- Apken LH and Oeckinghaus A. The RAL signaling network: Cancer and beyond. Int Rev Cell Mol Biol 361:21-105 (2021) doi:10.1016/bs.ircmb.2020.10.005
